A KEGG organism pathway
Organism: Planococcus kocurii (Prokaryotes > Bacteria > Bacilli > Planococcus)
Genes are placed on KEGG's reference pathway by orthology. The organism may not use every step.

[Interactions and regulation (reference wiring, genes placed by orthology)]
  Key: -> activation, -| inhibition, => induced expression, =| repressed expression, --- binding, -+- dissociation, ..> indirect effect, -/- lost interaction, ... state change.
  Orthophosphate is linked to the complex of AUO94_09490 [pstB] + AUO94_09495 [pstA] + AUO94_09500 [pstC] + AUO94_09505 [pstS] (relation type not given)
  L-Glutamine is linked to the complex of AUO94_15105 [glnQ] + AUO94_15110 [glnP] + AUO94_15115 [glnH] (relation type not given)
  Orthophosphoric monoester is linked to the complex of AUO94_01275 [phnC]/AUO94_12865 [phnC] + AUO94_01280 [phnE]/AUO94_01285 [phnE]/AUO94_12860 [phnE] + AUO94_01270 [phnD]/AUO94_12855 [phnD] (relation type not given)
  Hemine is linked to the complex of AUO94_01670 [hrtA] + AUO94_01675 [hrtB] (relation type not given)
  Spermidine/Putrescine is linked to the complex of AUO94_05515 [potA] + AUO94_05510 [potB] + AUO94_05505 [potC] + AUO94_05500 [potD] (relation type not given)
  Fe3+ is linked to the complex of AUO94_08250 [afuC]/AUO94_04695 [afuC] + AUO94_08245 [afuB]/AUO94_04700 [afuB] + AUO94_08240 [afuA]/AUO94_04705 [afuA] (relation type not given)
  Molybdate is linked to the complex of AUO94_01880 [modC] + AUO94_01875 [modB] + AUO94_01870 [modA] (relation type not given)
  L-Cystine is linked to the complex of AUO94_03290 [tcyC]/AUO94_15845 [tcyC] + AUO94_03295 [tcyB]/AUO94_15850 [tcyB]/AUO94_05985 [tcyB] + AUO94_03300 [tcyA] group (AUO94_03300 [tcyA], AUO94_15790 [tcyA], AUO94_15860 [tcyA], AUO94_05990 [tcyA]) (relation type not given)
  L-Arginine/L-Lysine/L-Histidine is linked to the complex of AUO94_04740 [artP] + AUO94_04735 [artQ] + AUO94_04730 [artR] (relation type not given)
  Maltose/Maltodextrin is linked to AUO94_13890 [msmX] (relation type not given)
  Betaine/Choline/L-Proline is linked to the complex of AUO94_02255 [proV] + AUO94_02260 [proW] + AUO94_02265 [proX] (relation type not given)
  Betaine/Choline/L-Proline is linked to the complex of AUO94_14750 [opuA] + AUO94_14745 [opuBD] + AUO94_14740 [opuC]/AUO94_07490 [opuC] (relation type not given)
  Galactose oligosaccharide/Cyclomaltodextrin/Maltodextrin is linked to AUO94_13890 [msmX] (relation type not given)
  Bacitracin is linked to the complex of AUO94_13010 [braD] + AUO94_13005 [braE] (relation type not given)
  Melibiose/Raffinose/Isomaltotriose is linked to AUO94_13890 [msmX] (relation type not given)
  Lactose/L-Arabinose is linked to the complex of AUO94_13750 [lacG] + AUO94_13755 [lacF] + AUO94_13760 [lacE] (relation type not given)
  Mannitol/D-Sorbitol is linked to AUO94_13890 [msmX] (relation type not given)
  D-Methionine is linked to the complex of AUO94_02340 [metN]/AUO94_11490 [metN]/AUO94_02985 [metN] + AUO94_02345 [metI]/AUO94_11485 [metI]/AUO94_02980 [metI] + AUO94_02350 [metQ]/AUO94_11480 [metQ]/AUO94_02975 [metQ] (relation type not given)
  Sucrose/Maltose/alpha,alpha-Trehalose is linked to AUO94_13890 [msmX] (relation type not given)
  Oligopeptide is linked to the complex of AUO94_05155 [oppF] + AUO94_15815 [oppD]/AUO94_05150 [oppD] + AUO94_15820 [oppC]/AUO94_05145 [oppC] + AUO94_15825 [oppB]/AUO94_05140 [oppB] + AUO94_15830 [oppA]/AUO94_05135 [oppA] (relation type not given)
  Glutathione is linked to the complex of AUO94_13580 [gsiD] + AUO94_13585 [gsiC] + AUO94_13590 [gsiB] (relation type not given)
  Cellobiose is linked to AUO94_13890 [msmX] (relation type not given)
  alpha-1,5-L-Arabinobiose/alpha-1,5-L-Arabinotriose/alpha-1,5-L-Arabinotetraose is linked to AUO94_13890 [msmX] (relation type not given)
  Chitobiose is linked to AUO94_13890 [msmX] (relation type not given)
  Manganese is linked to the complex of AUO94_07585 [mntA] + AUO94_07590 [mntB] + AUO94_07595 [mntC] (relation type not given)
  D-Glucose/D-Mannose is linked to AUO94_13890 [msmX] (relation type not given)
  Adenosine/Inosine/Uridine is linked to the complex of AUO94_06355 [bmpA] + AUO94_06370 [nupC] + AUO94_06360 [nupA] + AUO94_06365 [nupB] (relation type not given)
  Zinc cation is linked to the complex of AUO94_09555 [znuC] + AUO94_09550 [znuB] + AUO94_11070 [znuA] (relation type not given)
  AI-2/D-Ribose/D-Xylose is linked to the complex of AUO94_02740 [rbsA] + rbsC + AUO94_02750 [rbsB] (relation type not given)
  Biotin is linked to AUO94_12725 [bioY] (relation type not given)
  Biotin is linked to the complex of AUO94_07990 [ecfT]/AUO94_13515 [ecfT]/AUO94_16265 [ecfT] + cbiO/AUO94_13510 [ecfA1] + AUO94_12725 [bioY] + cbiO/AUO94_13505 [ecfA2] (relation type not given)

[Genes]
  AUO94_01870: molybdenum ABC transporter substrate-binding protein [K02020]
  AUO94_01875: ABC transporter permease [K02018]
  AUO94_01880: ABC transporter [K02017; EC 7.3.2.5]
  AUO94_08240: ABC transporter substrate-binding protein [K02012]
  AUO94_04705: Fe(3+) ABC transporter substrate-binding protein [K02012]
  AUO94_08245: ABC transporter permease [K02011]
  AUO94_04700: iron ABC transporter [K02011]
  AUO94_08250: transporter [K02010; EC 7.2.2.7]
  AUO94_04695: ABC transporter [K02010; EC 7.2.2.7]
  AUO94_05500: spermidine/putrescine ABC transporter substrate-binding protein [K11069]
  AUO94_05505: spermidine/putrescine ABC transporter permease [K11070]
  AUO94_05510: spermidine/putrescine ABC transporter permease [K11071]
  AUO94_05515: spermidine/putrescine ABC transporter ATP-binding protein [K11072; EC 7.6.2.11]
  AUO94_02265: glycine/betaine ABC transporter substrate-binding protein [K02002]
  AUO94_02260: glycine/betaine ABC transporter [K02001]
  AUO94_02255: ABC transporter ATP-binding protein [K02000; EC 7.6.2.9]
  AUO94_14740: glycine/betaine ABC transporter substrate-binding protein [K05845]
  AUO94_07490: glycine/betaine ABC transporter substrate-binding protein [K05845]
  AUO94_14745: glycine/betaine ABC transporter [K05846]
  AUO94_14750: glycine/betaine ABC transporter ATP-binding protein [K05847; EC 7.6.2.9]
  AUO94_13890: sugar ABC transporter ATP-binding protein [K10112; EC 7.5.2.-]
  AUO94_13760: ABC transporter substrate-binding protein [K10188]
  AUO94_13755: lactose ABC transporter permease [K10189]
  AUO94_13750: lactose ABC transporter permease [K10190]
  AUO94_06355: hypothetical protein [K07335]
  AUO94_06365: branched-chain amino acid ABC transporter permease [K23535]
  AUO94_06370: sugar ABC transporter permease [K23536]
  AUO94_06360: heme ABC transporter ATP-binding protein [K23537]
  AUO94_02750: D-ribose ABC transporter substrate-binding protein [K10439]
  rbsC (AUO94_02745): ribose ABC transporter permease [K10440]
  AUO94_02740: D-ribose transporter ATP-binding protein [K10441; EC 7.5.2.7]
  AUO94_02735: ribose pyranase [K06726; EC 5.4.99.62]
  AUO94_09505: phosphate-binding protein [K02040]
  AUO94_09500: phosphate ABC transporter permease [K02037]
  AUO94_09495: phosphate ABC transporter permease [K02038]
  AUO94_09490: phosphate ABC transporter ATP-binding protein [K02036; EC 7.3.2.1]
  AUO94_01270: phosphonate ABC transporter substrate-binding protein [K02044]
  AUO94_12855: phosphonate ABC transporter substrate-binding protein [K02044]
  AUO94_01280: phosphonate ABC transporter permease [K02042]
  AUO94_01285: phosphonate ABC transporter permease [K02042]
  AUO94_12860: Pn transporter membrane channel protein [K02042]
  AUO94_01275: phosphonate ABC transporter ATP-binding protein [K02041; EC 7.3.2.2]
  AUO94_12865: phosphonate ABC transporter ATP-binding protein [K02041; EC 7.3.2.2]
  AUO94_15115: glutamine ABC transporter substrate-binding protein [K10036]
  AUO94_15110: nickel transporter [K10037]
  AUO94_15105: peptide ABC transporter ATP-binding protein [K10038; EC 7.4.2.1]
  AUO94_03300: amino acid ABC transporter substrate-binding protein [K02424]
  AUO94_15790: amino acid ABC transporter substrate-binding protein [K02424]
  AUO94_15860: glutamine ABC transporter substrate-bindnig protein [K02424]
  AUO94_05990: amino acid ABC transporter substrate-binding protein [K02424]
  AUO94_03295: cysteine ABC transporter permease [K10009]
  AUO94_15850: ABC transporter permease [K10009]
  AUO94_05985: cysteine ABC transporter permease [K10009]
  AUO94_03290: ectoine/hydroxyectoine ABC transporter ATP-binding protein EhuA [K10010; EC 7.4.2.1]
  AUO94_15845: ectoine/hydroxyectoine ABC transporter ATP-binding protein EhuA [K10010; EC 7.4.2.1]
  AUO94_04740: ABC transporter substrate-binding protein [K23059]
  AUO94_04735: arginine ABC transporter permease [K17077]
  AUO94_04730: peptide ABC transporter ATP-binding protein [K23060; EC 7.4.2.1]
  AUO94_02350: hypothetical protein [K02073]
  AUO94_11480: methionine ABC transporter substrate-binding protein [K02073]
  AUO94_02975: methionine ABC transporter substrate-binding protein [K02073]
  AUO94_02345: methionine ABC transporter permease [K02072]
  AUO94_11485: methionine ABC transporter permease [K02072]
  AUO94_02980: methionine ABC transporter permease [K02072]
  AUO94_02340: methionine ABC transporter ATP-binding protein [K02071]
  AUO94_11490: methionine ABC transporter ATP-binding protein [K02071]
  AUO94_02985: phosphate ABC transporter ATP-binding protein [K02071]
  AUO94_15830: peptide ABC transporter substrate-binding protein [K15580]
  AUO94_05135: peptide ABC transporter substrate-binding protein [K15580]
  AUO94_15825: peptide ABC transporter permease [K15581]
  AUO94_05140: peptide ABC transporter permease [K15581]
  AUO94_15820: peptide ABC transporter permease [K15582]
  AUO94_05145: peptide ABC transporter permease [K15582]
  AUO94_15815: peptide ABC transporter ATP-binding protein [K15583]
  AUO94_05150: peptide ABC transporter ATP-binding protein [K15583]
  AUO94_05155: peptide ABC transporter ATP-binding protein [K10823]
  AUO94_13590: glutathione ABC transporter substrate-binding protein [K13889]
  AUO94_13585: glutathione ABC transporter permease [K13890]
  AUO94_13580: glutathione ABC transporter permease [K13891]
  AUO94_07595: manganese ABC transporter substrate-binding protein [K19975]
  AUO94_07590: manganese ABC transporter permease [K19976]
  AUO94_07585: manganese transporter [K19973; EC 7.2.2.5]
  AUO94_11070: adhesin [K09815]
  AUO94_09550: metal ABC transporter permease [K09816]
  AUO94_09555: zinc ABC transporter ATP-binding protein [K09817; EC 7.2.2.20]
  AUO94_12725: BioY family transporter [K03523]
  AUO94_07990: cobalt transporter [K16785]
  AUO94_13515: cobalt transporter [K16785]
  AUO94_16265: cobalt ABC transporter permease [K16785]
  AUO94_13510: ABC transporter ATP-binding protein [K16786; EC 7.-.-.-]
  cbiO (AUO94_16275): energy-coupling factor transporter ATPase [K16786; EC 7.-.-.-]
  AUO94_13505: ABC transporter ATP-binding protein [K16787; EC 7.-.-.-]
  cbiO (AUO94_16270): energy-coupling factor transporter ATPase [K16787; EC 7.-.-.-]
  AUO94_01675: ABC transporter permease [K09813]
  AUO94_01670: hemin ABC transporter ATP-binding protein [K09814; EC 7.6.2.-]
  AUO94_13005: ABC transporter [K19084]
  AUO94_13010: bacteriocin ABC transporter ATP-binding protein [K19083]
  AUO94_04985: cell division protein FtsX [K09811]
  AUO94_04980: cell division ATP-binding protein FtsE [K09812]
  AUO94_11935: multidrug ABC transporter ATP-binding protein [K18889]
  AUO94_11930: ABC transporter ATP-binding protein [K18890]
  AUO94_15735: multidrug ABC transporter permease [K18104; EC 7.6.2.2]
  AUO94_13815: multidrug ABC transporter ATP-binding protein [K18887]
  AUO94_03150: ABC transporter ATP-binding protein [K18887]
  AUO94_13810: ABC transporter [K18888]
  AUO94_03155: multidrug ABC transporter ATP-binding protein [K18888]
  AUO94_14875: ABC transporter ATP-binding protein [K16012]
  AUO94_14880: ABC transporter ATP-binding protein [K16013]

The pathway described above: ABC transporters - Planococcus kocurii
KEGG pathway pku02010
Class: Environmental Information Processing > Membrane transport
